EMBL GEMs Mycobacterium mucogenicum CSUR P2099: Arginine and proline metabolism
Organism: Mycobacterium mucogenicum CSUR P2099
34 reactions and 33 genes.
The model file names no subsystems; reactions are grouped by the subsystem or pathway that their identifiers have in BiGG, VMH, KEGG or MetaCyc, so a group may be only a fragment of its pathway.

reaction | equation | compartment | EC | gene rule | PMID
Acetylornithine deacetylase | N2-Acetyl-L-ornithine + H2O → Acetate + Ornithine | cytosol | 3.5.1.16 | BN2644_RS04995 [WP_053853892_1] | -
Ornithine carbamoyltransferase | Carbamoyl phosphate + Ornithine ⇌ L-Citrulline + H+ + Phosphate | cytosol | 2.1.3.3 | argF [WP_020103336_1] | -
Argininosuccinate synthase | L-Aspartate + ATP + L-Citrulline → AMP + N(omega)-(L-Arginino)succinate + H+ + Diphosphate | cytosol | 6.3.4.5 | BN2644_RS27855 [WP_053856149_1] | -
Argininosuccinate lyase | N(omega)-(L-Arginino)succinate ⇌ L-Arginine + Fumarate | cytosol | 4.3.2.1 | argH [WP_053856150_1] | -
Ornithine Decarboxylase | H+ + Ornithine → CO2 + Putrescine | cytosol | 4.1.1.17 | WP_081633311.1 | -
Putrescine Transaminase | 2-Oxoglutarate + Putrescine → 4-Aminobutanal + L-Glutamate | cytosol | 2.6.1.82 | - | -
Aminobutyraldehyde dehydrogenase | 4-Aminobutanal + H2O + NAD+ → 4-Aminobutanoate + 2 H+ + NADH | cytosol | 1.2.1.3 | BN2644_RS04590 [WP_020100707_1] or WP_053855004.1 | -
4-aminobutyrate transaminase | 4-Aminobutanoate + 2-Oxoglutarate → L-Glutamate + Succinic semialdehyde | cytosol | 2.6.1.19 | gabT [WP_020100698_1] or BN2644_RS20600 [WP_053855494_1] or lat [WP_053855777_1] | -
N-acetylglutamate synthase | Acetyl-CoA + L-Glutamate → N-Acetyl-L-glutamate + CoA + H+ | cytosol | 2.3.1.1 | WP_081633450.1 or WP_099048745.1 | -
Acetylglutamate kinase | N-Acetyl-L-glutamate + ATP → N-Acetyl-L-glutamyl 5-phosphate + ADP | cytosol | 2.7.2.8 | argB [WP_053856147_1] | -
N-acetyl-g-glutamyl-phosphate reductase | N-Acetyl-L-glutamate 5-semialdehyde + NADP+ + Phosphate ⇌ N-Acetyl-L-glutamyl 5-phosphate + H+ + NADPH | cytosol | 1.2.1.38 | WP_053856697.1 | -
Acetylornithine transaminase | N2-Acetyl-L-ornithine + 2-Oxoglutarate ⇌ N-Acetyl-L-glutamate 5-semialdehyde + L-Glutamate | cytosol | 2.6.1.11 | BN2644_RS27840 [WP_029121347_1] | -
N-acetylornithine deacetylase | N-Acetyl-L-glutamate 5-semialdehyde + H2O → Acetate + L-Glutamate 5-semialdehyde | cytosol | - | BN2644_RS04995 [WP_053853892_1] | -
L-glutamate 5-semialdehyde dehydratase (spontaneous) | L-Glutamate 5-semialdehyde → 1-Pyrroline-5-carboxylate + H+ + H2O | cytosol | - | none (spontaneous) | -
1-pyrroline-5-carboxylate dehydrogenase | 1-Pyrroline-5-carboxylate + 2 H2O + NAD+ → L-Glutamate + H+ + NADH | cytosol | 1.5.1.12 | BN2644_RS08995 [WP_053854275_1] | -
Glutamate 5-kinase | ATP + L-Glutamate → ADP + L-Glutamate 5-phosphate | cytosol | 2.7.2.11 | proB [WP_020102178_1] | -
Glutamate-5-semialdehyde dehydrogenase | L-Glutamate 5-phosphate + H+ + NADPH → L-Glutamate 5-semialdehyde + NADP+ + Phosphate | cytosol | 1.2.1.41 | BN2644_RS06765 [WP_020102167_1] | -
Glutamate 5 semialdehyde dehydrogenase | L-Glutamate 5-phosphate + H+ + NADH → L-Glutamate 5-semialdehyde + NAD+ + Phosphate | cytosol | 1.2.1.41 | BN2644_RS06765 [WP_020102167_1] | -
2-keto-4-methylthiobutyrate transamination | L-Glutamate + 2-keto-4-methylthiobutyrate → 2-Oxoglutarate + L-Methionine | cytosol | 2.6.1.5, 2.6.1.57 | BN2644_RS17440 [WP_053855183_1] | -
Ornithine transaminase | 2-Oxoglutarate + Ornithine → L-Glutamate + L-Glutamate 5-semialdehyde | cytosol | 2.6.1.13 | rocD [WP_053855566_1] | -
Pyrroline-5-carboxylate reductase | 1-Pyrroline-5-carboxylate + 2 H+ + NADPH → NADP+ + L-Proline | cytosol | 1.5.1.2 | WP_020101195.1 | -
Proline dehydrogenase | FAD + L-Proline → 1-Pyrroline-5-carboxylate + FADH2 + H+ | cytosol | 1.5.99.8 | BN2644_RS08995 [WP_053854275_1] | -
Pyrroline-5-carboxylate reductase(nadh) | 1-Pyrroline-5-carboxylate + 2 H+ + NADH → NAD+ + L-Proline | cytosol | 1.5.99.8 | WP_020101195.1 | -
Gamma-hydroxybutyrate dehydrogenase (NADH) | H+ + NADH + Succinic semialdehyde ⇌ Gamma-hydroxybutyrate + NAD+ | cytosol | 1.1.1.61 | BN2644_RS26010 [WP_020102575_1] | -
Succinate-semialdehyde dehydrogenase (NAD) | H2O + NAD+ + Succinic semialdehyde → 2 H+ + NADH + Succinate | cytosol | 1.2.1.24 | BN2644_RS12325 [WP_020098797_1] or BN2644_RS04635 [WP_020100697_1] or BN2644_RS26015 [WP_029119637_1] | -
Succinate-semialdehyde dehydrogenase (NADP) | H2O + NADP+ + Succinic semialdehyde → 2 H+ + NADPH + Succinate | cytosol | 1.2.1.79 | BN2644_RS12325 [WP_020098797_1] or BN2644_RS04635 [WP_020100697_1] or BN2644_RS26120 [WP_029119648_1] or BN2644_RS10650 [WP_053854432_1] or BN2644_RS23065 [WP_053855704_1] | -
Spermidine synthase | S-Adenosylmethioninamine + Putrescine → 5-Methylthioadenosine + H+ + Spermidine | cytosol | 2.5.1.16 | BN2644_RS04460 [WP_053853844_1] | -
5  methylthioadenosine phosphorylase | 5-Methylthioadenosine + Phosphate → Adenine + 5-Methylthio-5-deoxy-D-ribose 1-phosphate | cytosol | 2.4.2.28 | BN2644_RS20660 [WP_020101234_1] | -
5-methylthioribose-1-phosphate isomerase | 5-Methylthio-5-deoxy-D-ribose 1-phosphate ⇌ 5-Methylthio-5-deoxy-D-ribulose 1-phosphate | cytosol | 5.3.1.23 | - | -
5-Methylthio-5-deoxy-D-ribulose 1-phosphate dehydratase | 5-Methylthio-5-deoxy-D-ribulose 1-phosphate → H2O + 2,3-diketo-5-methylthio-1-phosphopentane | cytosol | 4.2.1.109 | - | -
2 3 diketo 5 methylthio 1 phosphopentane degradation reaction | 3 H2O + 2,3-diketo-5-methylthio-1-phosphopentane → Formate + 6 H+ + Phosphate + 2-keto-4-methylthiobutyrate | cytosol | - | - | -
Adenosylmethionine decarboxylase | S-Adenosyl-L-methionine + H+ → S-Adenosylmethioninamine + CO2 | cytosol | 4.1.1.50 | WP_053854950.1 | -
Agmatinase | Agmatine + H2O → Putrescine + Urea | cytosol | 3.5.3.11 | speB [WP_053853552_1] | -
Carbamoyl-phosphate synthase (glutamine-hydrolysing) | 2 ATP + L-Glutamine + H2O + Bicarbonate → 2 ADP + Carbamoyl phosphate + L-Glutamate + 2 H+ + Phosphate | cytosol | 6.3.5.5 | carA [WP_053853622_1] | -